A KEGG organism pathway
Organism: Corynebacterium amycolatum (Prokaryotes > Bacteria > Actinomycetota > Corynebacterium)
Derived from the reference map by orthology, which does not show that the pathway is active here.

## Genes
I6I65_07615: peptidylprolyl isomerase [K03767; EC 5.2.1.8]

The pathway described above: Viral life cycle - HIV-1 - Corynebacterium amycolatum
KEGG pathway camc03250
Class: Genetic Information Processing > Information processing in viruses
